# Lipoic acid metabolism - Thermochaetoides thermophila
KEGG pathway cthr00785
Organism: Thermochaetoides thermophila (Eukaryotes > Fungi > Ascomycetes > Sordariomycetes)
The steps and any description are KEGG's general ones. This genome's genes are matched to them by orthology.
Class: Metabolism > Metabolism of cofactors and vitamins

Pyruvate oxidation, pyruvate => acetyl-CoA (module M00307, complete in this genome)
1) Pyruvate + Thiamin diphosphate => 2-(alpha-Hydroxyethyl)thiamine diphosphate. Pyruvate + Thiamin diphosphate <=> 2-(alpha-Hydroxyethyl)thiamine diphosphate + CO2 (R00014, EC 1.2.4.1). Catalysed by pyruvate dehydrogenase E1 component subunit alpha: CTHT_0069820; pyruvate dehydrogenase E1 component subunit beta: CTHT_0006350.
2) 2-(alpha-Hydroxyethyl)thiamine diphosphate + Enzyme N6-(lipoyl)lysine <=> [Dihydrolipoyllysine-residue acetyltransferase] S-acetyldihydrolipoyllysine + Thiamin diphosphate (R03270, EC 1.2.4.1). Catalysed by pyruvate dehydrogenase E1 component subunit alpha: CTHT_0069820; pyruvate dehydrogenase E1 component subunit beta: CTHT_0006350.
3) [Dihydrolipoyllysine-residue acetyltransferase] S-acetyldihydrolipoyllysine => Acetyl-CoA + Enzyme N6-(dihydrolipoyl)lysine. Acetyl-CoA + Enzyme N6-(dihydrolipoyl)lysine <=> CoA + [Dihydrolipoyllysine-residue acetyltransferase] S-acetyldihydrolipoyllysine (R02569, EC 2.3.1.12). Catalysed by pyruvate dehydrogenase E2 component (dihydrolipoyllysine-residue acetyltransferase): CTHT_0032020.
- Alternative to steps 1-3: Pyruvate => Acetyl-CoA. Pyruvate + CoA + NAD+ <=> Acetyl-CoA + CO2 + NADH + H+ (R00209, EC 1.2.1.104). Catalysed by pyruvate dehydrogenase E1 component subunit alpha: CTHT_0069820; pyruvate dehydrogenase E1 component subunit beta: CTHT_0006350; dihydrolipoyl dehydrogenase: CTHT_0048590; pyruvate dehydrogenase E2 component (dihydrolipoyllysine-residue acetyltransferase): CTHT_0032020.
4) Enzyme N6-(dihydrolipoyl)lysine <=> Enzyme N6-(lipoyl)lysine. Enzyme N6-(dihydrolipoyl)lysine + NAD+ <=> Enzyme N6-(lipoyl)lysine + NADH + H+ (R07618, EC 1.8.1.4). Catalysed by dihydrolipoyl dehydrogenase: CTHT_0048590.

Glycine cleavage system (module M00621, complete in this genome)
1) Glycine + Lipoylprotein <=> [Protein]-S8-aminomethyldihydrolipoyllysine + CO2 (R03425, EC 1.4.4.2). Catalysed by glycine cleavage system P protein (glycine dehydrogenase): CTHT_0010930.
2) [Protein]-S8-aminomethyldihydrolipoyllysine + Tetrahydrofolate <=> Dihydrolipoylprotein + 5,10-Methylenetetrahydrofolate + Ammonia (R04125, EC 2.1.2.10). Catalysed by glycine cleavage system T protein (aminomethyltransferase): CTHT_0009890.
3) Dihydrolipoylprotein <=> Lipoylprotein. Dihydrolipoylprotein + NAD+ <=> Lipoylprotein + NADH + H+ (R03815, EC 1.8.1.4). Catalysed by dihydrolipoyl dehydrogenase: CTHT_0048590.
4) From the substrate of step 2: Glycine + Tetrahydrofolate => Ammonia + 5,10-Methylenetetrahydrofolate. Glycine + Tetrahydrofolate + NAD+ <=> 5,10-Methylenetetrahydrofolate + Ammonia + CO2 + NADH + H+ (R01221, EC 1.4.1.27). Catalysed by glycine cleavage system P protein (glycine dehydrogenase): CTHT_0010930; dihydrolipoyl dehydrogenase: CTHT_0048590; glycine cleavage system T protein (aminomethyltransferase): CTHT_0009890; glycine cleavage system H protein: CTHT_0027810.

Lipoic acid biosynthesis, eukaryotes, octanoyl-ACP => dihydrolipoyl-H (module M00882, complete in this genome)
1) Octanoyl-[acp] => [Glycine cleavage system H]-N6-octanoyl-L-lysine. Octanoyl-[acp] + Glycine cleavage system H <=> [Glycine cleavage system H]-N6-octanoyl-L-lysine + Acyl-carrier protein (R12428, EC 2.3.1.181). Catalysed by lipoyl(octanoyl) transferase 2: CTHT_0001050.
2) [Glycine cleavage system H]-N6-octanoyl-L-lysine => Dihydrolipoylprotein. [Glycine cleavage system H]-N6-octanoyl-L-lysine + [Fe-S] cluster scaffold protein carrying a [4Fe-4S]2+ cluster + 2 S-Adenosyl-L-methionine + 2 Reduced [2Fe-2S] ferredoxin + 8 H+ <=> Dihydrolipoylprotein + [Fe-S] cluster scaffold protein + 2 Hydrogen sulfide + 4 Fe2+ + 2 L-Methionine + 2 5'-Deoxyadenosine + 2 Oxidized [2Fe-2S] ferredoxin (R12424, EC 2.8.1.8). Catalysed by lipoyl synthase: CTHT_0014790.

Further reactions
- [Lipoyl-carrier protein E2]-N6-octanoyl-L-lysine => Enzyme N6-(dihydrolipoyl)lysine. [Lipoyl-carrier protein E2]-N6-octanoyl-L-lysine + [Fe-S] cluster scaffold protein carrying a [4Fe-4S]2+ cluster + 2 S-Adenosyl-L-methionine + 2 Reduced [2Fe-2S] ferredoxin + 8 H+ <=> Enzyme N6-(dihydrolipoyl)lysine + [Fe-S] cluster scaffold protein + 2 Hydrogen sulfide + 4 Fe2+ + 2 L-Methionine + 2 5'-Deoxyadenosine + 2 Oxidized [2Fe-2S] ferredoxin (R12423, EC 2.8.1.8). Catalysed by lipoyl synthase: CTHT_0014790.
- Links Enzyme N6-(dihydrolipoyl)lysine + 2-Methylpropanoyl-CoA and [Dihydrolipoyllysine-residue (2-methylpropanoyl)transferase] S-(2-methylpropanoyl)dihydrolipoyllysine. 2-Methylpropanoyl-CoA + Enzyme N6-(dihydrolipoyl)lysine <=> CoA + [Dihydrolipoyllysine-residue (2-methylpropanoyl)transferase] S-(2-methylpropanoyl)dihydrolipoyllysine (R02662, EC 2.3.1.168). Catalysed by 2-oxoisovalerate dehydrogenase E2 component (dihydrolipoyl transacylase): CTHT_0009610.
- Links Enzyme N6-(dihydrolipoyl)lysine + (S)-2-Methylbutanoyl-CoA and [Dihydrolipoyllysine-residue (2-methylpropanoyl)transferase] S-(2-methylbutanoyl)dihydrolipoyllysine. (S)-2-Methylbutanoyl-CoA + Enzyme N6-(dihydrolipoyl)lysine <=> CoA + [Dihydrolipoyllysine-residue (2-methylpropanoyl)transferase] S-(2-methylbutanoyl)dihydrolipoyllysine (R03174, EC 2.3.1.168). Catalysed by 2-oxoisovalerate dehydrogenase E2 component (dihydrolipoyl transacylase): CTHT_0009610.
- Links Enzyme N6-(dihydrolipoyl)lysine + 3-Methylbutanoyl-CoA and [Dihydrolipoyllysine-residue (2-methylpropanoyl)transferase] S-(3-methylbutanoyl)dihydrolipoyllysine. 3-Methylbutanoyl-CoA + Enzyme N6-(dihydrolipoyl)lysine <=> CoA + [Dihydrolipoyllysine-residue (2-methylpropanoyl)transferase] S-(3-methylbutanoyl)dihydrolipoyllysine (R04097, EC 2.3.1.168). Catalysed by 2-oxoisovalerate dehydrogenase E2 component (dihydrolipoyl transacylase): CTHT_0009610.
- 2-Oxoglutarate + Thiamin diphosphate => 3-Carboxy-1-hydroxypropyl-ThPP. 2-Oxoglutarate + Thiamin diphosphate <=> 3-Carboxy-1-hydroxypropyl-ThPP + CO2 (R00621, EC 1.2.4.2). Catalysed by 2-oxoglutarate dehydrogenase E1 component: CTHT_0001270.
- 3-Carboxy-1-hydroxypropyl-ThPP + Enzyme N6-(lipoyl)lysine <=> [Dihydrolipoyllysine-residue succinyltransferase] S-succinyldihydrolipoyllysine + Thiamin diphosphate (R03316, EC 1.2.4.2). Catalysed by 2-oxoglutarate dehydrogenase E1 component: CTHT_0001270.
- Links Thiamin diphosphate + 3-Methyl-2-oxobutanoic acid and 2-Methyl-1-hydroxypropyl-ThPP. 3-Methyl-2-oxobutanoic acid + Thiamin diphosphate <=> 2-Methyl-1-hydroxypropyl-ThPP + CO2 (R07599, EC 1.2.4.4). Catalysed by 2-oxoisovalerate dehydrogenase E1 component subunit alpha: CTHT_0043530; 2-oxoisovalerate dehydrogenase E1 component subunit beta: CTHT_0041430.
- Links 2-Methyl-1-hydroxypropyl-ThPP + Enzyme N6-(lipoyl)lysine and Thiamin diphosphate + [Dihydrolipoyllysine-residue (2-methylpropanoyl)transferase] S-(2-methylpropanoyl)dihydrolipoyllysine. 2-Methyl-1-hydroxypropyl-ThPP + Enzyme N6-(lipoyl)lysine <=> [Dihydrolipoyllysine-residue (2-methylpropanoyl)transferase] S-(2-methylpropanoyl)dihydrolipoyllysine + Thiamin diphosphate (R07600, EC 1.2.4.4). Catalysed by 2-oxoisovalerate dehydrogenase E1 component subunit alpha: CTHT_0043530; 2-oxoisovalerate dehydrogenase E1 component subunit beta: CTHT_0041430.
- Links Thiamin diphosphate + 4-Methyl-2-oxopentanoate and 3-Methyl-1-hydroxybutyl-ThPP. 4-Methyl-2-oxopentanoate + Thiamin diphosphate <=> 3-Methyl-1-hydroxybutyl-ThPP + CO2 (R07601, EC 1.2.4.4). Catalysed by 2-oxoisovalerate dehydrogenase E1 component subunit alpha: CTHT_0043530; 2-oxoisovalerate dehydrogenase E1 component subunit beta: CTHT_0041430.
- Links 3-Methyl-1-hydroxybutyl-ThPP + Enzyme N6-(lipoyl)lysine and Thiamin diphosphate + [Dihydrolipoyllysine-residue (2-methylpropanoyl)transferase] S-(3-methylbutanoyl)dihydrolipoyllysine. 3-Methyl-1-hydroxybutyl-ThPP + Enzyme N6-(lipoyl)lysine <=> [Dihydrolipoyllysine-residue (2-methylpropanoyl)transferase] S-(3-methylbutanoyl)dihydrolipoyllysine + Thiamin diphosphate (R07602, EC 1.2.4.4). Catalysed by 2-oxoisovalerate dehydrogenase E1 component subunit alpha: CTHT_0043530; 2-oxoisovalerate dehydrogenase E1 component subunit beta: CTHT_0041430.
- Links Thiamin diphosphate + (S)-3-Methyl-2-oxopentanoic acid and 2-Methyl-1-hydroxybutyl-ThPP. (S)-3-Methyl-2-oxopentanoic acid + Thiamin diphosphate <=> 2-Methyl-1-hydroxybutyl-ThPP + CO2 (R07603, EC 1.2.4.4). Catalysed by 2-oxoisovalerate dehydrogenase E1 component subunit alpha: CTHT_0043530; 2-oxoisovalerate dehydrogenase E1 component subunit beta: CTHT_0041430.
- Links 2-Methyl-1-hydroxybutyl-ThPP + Enzyme N6-(lipoyl)lysine and Thiamin diphosphate + [Dihydrolipoyllysine-residue (2-methylpropanoyl)transferase] S-(2-methylbutanoyl)dihydrolipoyllysine. 2-Methyl-1-hydroxybutyl-ThPP + Enzyme N6-(lipoyl)lysine <=> [Dihydrolipoyllysine-residue (2-methylpropanoyl)transferase] S-(2-methylbutanoyl)dihydrolipoyllysine + Thiamin diphosphate (R07604, EC 1.2.4.4). Catalysed by 2-oxoisovalerate dehydrogenase E1 component subunit alpha: CTHT_0043530; 2-oxoisovalerate dehydrogenase E1 component subunit beta: CTHT_0041430.
- [Dihydrolipoyllysine-residue succinyltransferase] S-glutaryldihydrolipoyllysine => Enzyme N6-(dihydrolipoyl)lysine + Glutaryl-CoA. Glutaryl-CoA + Enzyme N6-(dihydrolipoyl)lysine <=> CoA + [Dihydrolipoyllysine-residue succinyltransferase] S-glutaryldihydrolipoyllysine (R02571, EC 2.3.1.61). Catalysed by 2-oxoglutarate dehydrogenase E2 component (dihydrolipoamide succinyltransferase): CTHT_0048180.
- [Dihydrolipoyllysine-residue succinyltransferase] S-succinyldihydrolipoyllysine => Succinyl-CoA + Enzyme N6-(dihydrolipoyl)lysine. Succinyl-CoA + Enzyme N6-(dihydrolipoyl)lysine <=> CoA + [Dihydrolipoyllysine-residue succinyltransferase] S-succinyldihydrolipoyllysine (R02570, EC 2.3.1.61). Catalysed by 2-oxoglutarate dehydrogenase E2 component (dihydrolipoamide succinyltransferase): CTHT_0048180.
- (R)-Lipoate => Lipoyl-AMP. ATP + (R)-Lipoate <=> Diphosphate + Lipoyl-AMP (R07770, EC 6.3.1.20). Catalysed by lipoate---protein ligase: CTHT_0015490.
- Octanoic acid => [Lipoyl-carrier protein E2]-N6-octanoyl-L-lysine. ATP + Octanoic acid + Lipoyl-carrier protein E2 <=> [Lipoyl-carrier protein E2]-N6-octanoyl-L-lysine + AMP + Diphosphate (R12429, EC 6.3.1.20). Catalysed by lipoate---protein ligase: CTHT_0015490.
- (R)-Lipoate => Lipoylprotein. ATP + (R)-Lipoate + Glycine cleavage system H <=> Lipoylprotein + AMP + Diphosphate (R12433, EC 6.3.1.20). Catalysed by lipoate---protein ligase: CTHT_0015490.
- Dihydrolipoate => Dihydrolipoyl-AMP. ATP + Dihydrolipoate <=> Dihydrolipoyl-AMP + Diphosphate (R12434). Catalysed by lipoate---protein ligase: CTHT_0015490.
- (R)-Lipoate => Enzyme N6-(lipoyl)lysine. ATP + (R)-Lipoate + Lipoyl-carrier protein E2 <=> Enzyme N6-(lipoyl)lysine + AMP + Diphosphate (R12449, EC 6.3.1.20). Catalysed by lipoate---protein ligase: CTHT_0015490.

Modules complete in this genome
- Glycine cleavage system (M00621)
- Pyruvate oxidation, pyruvate => acetyl-CoA (M00307)
- Lipoic acid biosynthesis, eukaryotes, octanoyl-ACP => dihydrolipoyl-H (M00882)
